Carbon fixation pathways in prokaryotes - Planctomicrobium mucosum
KEGG pathway pmus00720
Organism: Planctomicrobium mucosum (Prokaryotes > Bacteria > Planctomycetota > Planctomicrobium)
Genes are placed on KEGG's reference pathway by orthology. The organism may not use every step.
Only part of this genome's gene assignments is listed here.
Class: Metabolism > Energy metabolism

Reactions
  Acetyl-CoA <=> Acetyl phosphate. Acetyl-CoA + Orthophosphate <=> CoA + Acetyl phosphate (R00230, EC 2.3.1.8). Catalysed by putative phosphotransacetylase: pduL (SH668x_003315).
